Organism: Drosophila busckii. Proteins placed by automatic annotation (unreviewed entries).

Sub-pathway: (R)-mevalonate from acetyl-CoA
Step 2 of 3: hydroxymethylglutaryl-CoA synthase (EC 2.3.3.10). Genes: Dbus_chr2Rg1084 (A0A0M4EJP1)
  acetoacetyl-CoA + acetyl-CoA + H2O = (3S)-3-hydroxy-3-methylglutaryl-CoA + CoA + H(+) [RHEA:10188]
Step 3 of 3: hydroxymethylglutaryl-CoA reductase (NADPH) (EC 1.1.1.34). Genes: Dbus_chr3Rg2555 (A0A0M4EWC0)
  (R)-mevalonate + 2 NADP(+) + CoA = (3S)-3-hydroxy-3-methylglutaryl-CoA + 2 NADPH + 2 H(+) [RHEA:15989]

Pathway: (R)-mevalonate biosynthesis (metabolic intermediate biosynthesis) in Drosophila busckii.
